# Eucgr.F01615 targets

Organism: Eucalyptus grandis
Source: PlantRegMap
Method: promoter scan with the factor's binding motif, no further support

Genes with the motif in their promoter (1566):
Eucgr.A00014, Eucgr.A00054, Eucgr.A00083, Eucgr.A00085, Eucgr.A00089, Eucgr.A00093, Eucgr.A00240, Eucgr.A00269, Eucgr.A00280, Eucgr.A00309, Eucgr.A00349, Eucgr.A00408, Eucgr.A00484, Eucgr.A00496, Eucgr.A00509, Eucgr.A00535, Eucgr.A00547, Eucgr.A00600, Eucgr.A00622, Eucgr.A00634, Eucgr.A00638, Eucgr.A00655, Eucgr.A00724, Eucgr.A00726, Eucgr.A00750,
Eucgr.A00751, Eucgr.A00808, Eucgr.A00826, Eucgr.A00852, Eucgr.A00878, Eucgr.A00992, Eucgr.A00993, Eucgr.A00998, Eucgr.A01047, Eucgr.A01083, Eucgr.A01099, Eucgr.A01156, Eucgr.A01159, Eucgr.A01179, Eucgr.A01196, Eucgr.A01206, Eucgr.A01218, Eucgr.A01220, Eucgr.A01250, Eucgr.A01259, Eucgr.A01268, Eucgr.A01301, Eucgr.A01318, Eucgr.A01372, Eucgr.A01397,
Eucgr.A01426, Eucgr.A01456, Eucgr.A01461, Eucgr.A01465, Eucgr.A01523, Eucgr.A01560, Eucgr.A01574, Eucgr.A01595, Eucgr.A01599, Eucgr.A01622, Eucgr.A01636, Eucgr.A01747, Eucgr.A01758, Eucgr.A01768, Eucgr.A01774, Eucgr.A01809, Eucgr.A01847, Eucgr.A01889, Eucgr.A01898, Eucgr.A01905, Eucgr.A01980, Eucgr.A01982, Eucgr.A01991, Eucgr.A02013, Eucgr.A02043,
Eucgr.A02049, Eucgr.A02059, Eucgr.A02072, Eucgr.A02086, Eucgr.A02167, Eucgr.A02170, Eucgr.A02171, Eucgr.A02172, Eucgr.A02183, Eucgr.A02184, Eucgr.A02220, Eucgr.A02228, Eucgr.A02326, Eucgr.A02328, Eucgr.A02334, Eucgr.A02337, Eucgr.A02381, Eucgr.A02463, Eucgr.A02473, Eucgr.A02548, Eucgr.A02562, Eucgr.A02580, Eucgr.A02604, Eucgr.A02608, Eucgr.A02687,
Eucgr.A02759, Eucgr.A02773, Eucgr.A02790, Eucgr.A02802, Eucgr.A02813, Eucgr.A02822, Eucgr.A02845, Eucgr.A02852, Eucgr.A02894, Eucgr.A02992, Eucgr.B00007, Eucgr.B00020, Eucgr.B00033, Eucgr.B00086, Eucgr.B00091, Eucgr.B00119, Eucgr.B00145, Eucgr.B00156, Eucgr.B00299, Eucgr.B00336, Eucgr.B00342, Eucgr.B00355, Eucgr.B00362, Eucgr.B00370, Eucgr.B00392,
Eucgr.B00439, Eucgr.B00451, Eucgr.B00501, Eucgr.B00526, Eucgr.B00568, Eucgr.B00569, Eucgr.B00633, Eucgr.B00655, Eucgr.B00678, Eucgr.B00687, Eucgr.B00717, Eucgr.B00797, Eucgr.B00835, Eucgr.B00854, Eucgr.B00873, Eucgr.B00910, Eucgr.B00984, Eucgr.B00991, Eucgr.B00997, Eucgr.B01039, Eucgr.B01043, Eucgr.B01047, Eucgr.B01060, Eucgr.B01100, Eucgr.B01112,
Eucgr.B01151, Eucgr.B01186, Eucgr.B01191, Eucgr.B01231, Eucgr.B01240, Eucgr.B01246, Eucgr.B01266, Eucgr.B01272, Eucgr.B01273, Eucgr.B01397, Eucgr.B01412, Eucgr.B01460, Eucgr.B01528, Eucgr.B01571, Eucgr.B01587, Eucgr.B01614, Eucgr.B01624, Eucgr.B01771, Eucgr.B01795, Eucgr.B01963, Eucgr.B01978, Eucgr.B02078, Eucgr.B02100, Eucgr.B02126, Eucgr.B02251,
Eucgr.B02261, Eucgr.B02273, Eucgr.B02301, Eucgr.B02350, Eucgr.B02371, Eucgr.B02426, Eucgr.B02442, Eucgr.B02453, Eucgr.B02454, Eucgr.B02469, Eucgr.B02500, Eucgr.B02525, Eucgr.B02526, Eucgr.B02549, Eucgr.B02568, Eucgr.B02649, Eucgr.B02674, Eucgr.B02684, Eucgr.B02694, Eucgr.B02701, Eucgr.B02730, Eucgr.B02738, Eucgr.B02749, Eucgr.B02780, Eucgr.B02812,
Eucgr.B02844, Eucgr.B02891, Eucgr.B02939, Eucgr.B02991, Eucgr.B03018, Eucgr.B03042, Eucgr.B03053, Eucgr.B03078, Eucgr.B03195, Eucgr.B03284, Eucgr.B03295, Eucgr.B03343, Eucgr.B03366, Eucgr.B03370, Eucgr.B03382, Eucgr.B03420, Eucgr.B03426, Eucgr.B03431, Eucgr.B03466, Eucgr.B03476, Eucgr.B03495, Eucgr.B03506, Eucgr.B03536, Eucgr.B03552, Eucgr.B03571,
Eucgr.B03620, Eucgr.B03677, Eucgr.B03688, Eucgr.B03721, Eucgr.B03746, Eucgr.B03754, Eucgr.B03823, Eucgr.B03835, Eucgr.B03845, Eucgr.B03856, Eucgr.B03871, Eucgr.B03879, Eucgr.B03887, Eucgr.B03891, Eucgr.B03919, Eucgr.B03937, Eucgr.B03942, Eucgr.B03952, Eucgr.B03981, Eucgr.B04002, Eucgr.B04022, Eucgr.B04040, Eucgr.C00022, Eucgr.C00062, Eucgr.C00070,
Eucgr.C00093, Eucgr.C00111, Eucgr.C00131, Eucgr.C00158, Eucgr.C00169, Eucgr.C00212, Eucgr.C00228, Eucgr.C00245, Eucgr.C00266, Eucgr.C00339, Eucgr.C00376, Eucgr.C00377, Eucgr.C00389, Eucgr.C00392, Eucgr.C00394, Eucgr.C00442, Eucgr.C00461, Eucgr.C00463, Eucgr.C00595, Eucgr.C00603, Eucgr.C00608, Eucgr.C00634, Eucgr.C00672, Eucgr.C00693, Eucgr.C00694,
Eucgr.C00726, Eucgr.C00740, Eucgr.C00749, Eucgr.C00767, Eucgr.C00798, Eucgr.C00799, Eucgr.C00810, Eucgr.C00851, Eucgr.C00857, Eucgr.C00897, Eucgr.C00902, Eucgr.C00955, Eucgr.C00956, Eucgr.C00962, Eucgr.C00998, Eucgr.C01003, Eucgr.C01011, Eucgr.C01013, Eucgr.C01065, Eucgr.C01073, Eucgr.C01078, Eucgr.C01100, Eucgr.C01121, Eucgr.C01125, Eucgr.C01132,
Eucgr.C01163, Eucgr.C01171, Eucgr.C01269, Eucgr.C01309, Eucgr.C01367, Eucgr.C01399, Eucgr.C01403, Eucgr.C01408, Eucgr.C01516, Eucgr.C01519, Eucgr.C01532, Eucgr.C01571, Eucgr.C01574, Eucgr.C01582, Eucgr.C01586, Eucgr.C01589, Eucgr.C01659, Eucgr.C01663, Eucgr.C01687, Eucgr.C01699, Eucgr.C01744, Eucgr.C01780, Eucgr.C01801, Eucgr.C01809, Eucgr.C01915,
Eucgr.C01920, Eucgr.C01928, Eucgr.C01946, Eucgr.C01970, Eucgr.C01974, Eucgr.C01989, Eucgr.C02021, Eucgr.C02176, Eucgr.C02191, Eucgr.C02197, Eucgr.C02293, Eucgr.C02306, Eucgr.C02311, Eucgr.C02321, Eucgr.C02375, Eucgr.C02381, Eucgr.C02437, Eucgr.C02462, Eucgr.C02495, Eucgr.C02514, Eucgr.C02538, Eucgr.C02540, Eucgr.C02558, Eucgr.C02601, Eucgr.C02609,
Eucgr.C02644, Eucgr.C02652, Eucgr.C02658, Eucgr.C02681, Eucgr.C02684, Eucgr.C02743, Eucgr.C02882, Eucgr.C02893, Eucgr.C02894, Eucgr.C02899, Eucgr.C02928, Eucgr.C02946, Eucgr.C02947, Eucgr.C02958, Eucgr.C02964, Eucgr.C03048, Eucgr.C03078, Eucgr.C03102, Eucgr.C03177, Eucgr.C03277, Eucgr.C03287, Eucgr.C03337, Eucgr.C03473, Eucgr.C03644, Eucgr.C03758,
Eucgr.C03783, Eucgr.C03795, Eucgr.C03859, Eucgr.C03861, Eucgr.C03862, Eucgr.C03874, Eucgr.C03944, Eucgr.C04002, Eucgr.C04004, Eucgr.C04018, Eucgr.C04036, Eucgr.C04047, Eucgr.C04059, Eucgr.C04109, Eucgr.C04161, Eucgr.C04176, Eucgr.C04178, Eucgr.C04183, Eucgr.C04217, Eucgr.C04218, Eucgr.C04231, Eucgr.C04286, Eucgr.D00016, Eucgr.D00020, Eucgr.D00086,
Eucgr.D00107, Eucgr.D00161, Eucgr.D00249, Eucgr.D00250, Eucgr.D00278, Eucgr.D00292, Eucgr.D00300, Eucgr.D00301, Eucgr.D00326, Eucgr.D00352, Eucgr.D00386, Eucgr.D00450, Eucgr.D00491, Eucgr.D00564, Eucgr.D00586, Eucgr.D00615, Eucgr.D00616, Eucgr.D00649, Eucgr.D00696, Eucgr.D00699, Eucgr.D00728, Eucgr.D00735, Eucgr.D00784, Eucgr.D00809, Eucgr.D00820,
Eucgr.D00844, Eucgr.D00851, Eucgr.D00865, Eucgr.D00932, Eucgr.D00981, Eucgr.D00982, Eucgr.D01021, Eucgr.D01031, Eucgr.D01038, Eucgr.D01073, Eucgr.D01092, Eucgr.D01125, Eucgr.D01135, Eucgr.D01180, Eucgr.D01203, Eucgr.D01206, Eucgr.D01228, Eucgr.D01312, Eucgr.D01319, Eucgr.D01344, Eucgr.D01354, Eucgr.D01355, Eucgr.D01390, Eucgr.D01391, Eucgr.D01422,
Eucgr.D01434, Eucgr.D01444, Eucgr.D01501, Eucgr.D01504, Eucgr.D01521, Eucgr.D01569, Eucgr.D01610, Eucgr.D01615, Eucgr.D01625, Eucgr.D01680, Eucgr.D01682, Eucgr.D01683, Eucgr.D01691, Eucgr.D01733, Eucgr.D01772, Eucgr.D01775, Eucgr.D01810, Eucgr.D01871, Eucgr.D01921, Eucgr.D01929, Eucgr.D01930, Eucgr.D01934, Eucgr.D01939, Eucgr.D01944, Eucgr.D01982,
Eucgr.D01990, Eucgr.D02012, Eucgr.D02017, Eucgr.D02045, Eucgr.D02071, Eucgr.D02083, Eucgr.D02124, Eucgr.D02165, Eucgr.D02215, Eucgr.D02224, Eucgr.D02242, Eucgr.D02266, Eucgr.D02320, Eucgr.D02323, Eucgr.D02339, Eucgr.D02344, Eucgr.D02391, Eucgr.D02446, Eucgr.D02473, Eucgr.D02511, Eucgr.D02616, Eucgr.D02638, Eucgr.D02648, Eucgr.E00029, Eucgr.E00041,
Eucgr.E00042, Eucgr.E00043, Eucgr.E00052, Eucgr.E00064, Eucgr.E00142, Eucgr.E00147, Eucgr.E00195, Eucgr.E00206, Eucgr.E00212, Eucgr.E00217, Eucgr.E00236, Eucgr.E00265, Eucgr.E00287, Eucgr.E00298, Eucgr.E00303, Eucgr.E00306, Eucgr.E00326, Eucgr.E00356, Eucgr.E00364, Eucgr.E00366, Eucgr.E00402, Eucgr.E00407, Eucgr.E00454, Eucgr.E00457, Eucgr.E00484,
Eucgr.E00514, Eucgr.E00515, Eucgr.E00516, Eucgr.E00517, Eucgr.E00595, Eucgr.E00628, Eucgr.E00632, Eucgr.E00673, Eucgr.E00702, Eucgr.E00706, Eucgr.E00713, Eucgr.E00718, Eucgr.E00772, Eucgr.E00775, Eucgr.E00799, Eucgr.E00812, Eucgr.E00824, Eucgr.E00847, Eucgr.E00854, Eucgr.E00899, Eucgr.E00990, Eucgr.E01038, Eucgr.E01084, Eucgr.E01089, Eucgr.E01134,
Eucgr.E01158, Eucgr.E01223, Eucgr.E01423, Eucgr.E01449, Eucgr.E01451, Eucgr.E01491, Eucgr.E01715, Eucgr.E01722, Eucgr.E01848, Eucgr.E01915, Eucgr.E01943, Eucgr.E01981, Eucgr.E02109, Eucgr.E02130, Eucgr.E02146, Eucgr.E02170, Eucgr.E02189, Eucgr.E02200, Eucgr.E02245, Eucgr.E02264, Eucgr.E02334, Eucgr.E02361, Eucgr.E02392, Eucgr.E02484, Eucgr.E02499,
Eucgr.E02529, Eucgr.E02549, Eucgr.E02570, Eucgr.E02599, Eucgr.E02668, Eucgr.E02711, Eucgr.E02814, Eucgr.E03024, Eucgr.E03051, Eucgr.E03124, Eucgr.E03150, Eucgr.E03252, Eucgr.E03296, Eucgr.E03298, Eucgr.E03342, Eucgr.E03406, Eucgr.E03548, Eucgr.E03610, Eucgr.E03613, Eucgr.E03684, Eucgr.E03687, Eucgr.E03787, Eucgr.E03807, Eucgr.E03860, Eucgr.E03864,
Eucgr.E03919, Eucgr.E03936, Eucgr.E03991, Eucgr.E03993, Eucgr.E04076, Eucgr.E04079, Eucgr.E04101, Eucgr.E04114, Eucgr.E04156, Eucgr.E04197, Eucgr.E04234, Eucgr.E04240, Eucgr.E04285, Eucgr.E04314, Eucgr.E04328, Eucgr.E04342, Eucgr.F00009, Eucgr.F00010, Eucgr.F00016, Eucgr.F00082, Eucgr.F00118, Eucgr.F00186, Eucgr.F00240, Eucgr.F00242, Eucgr.F00261,
Eucgr.F00290, Eucgr.F00306, Eucgr.F00352, Eucgr.F00420, Eucgr.F00427, Eucgr.F00429, Eucgr.F00431, Eucgr.F00463, Eucgr.F00501, Eucgr.F00507, Eucgr.F00578, Eucgr.F00618, Eucgr.F00622, Eucgr.F00740, Eucgr.F00741, Eucgr.F00783, Eucgr.F00809, Eucgr.F00968, Eucgr.F00972, Eucgr.F01042, Eucgr.F01079, Eucgr.F01099, Eucgr.F01107, Eucgr.F01119, Eucgr.F01129,
Eucgr.F01138, Eucgr.F01153, Eucgr.F01159, Eucgr.F01196, Eucgr.F01212, Eucgr.F01216, Eucgr.F01243, Eucgr.F01276, Eucgr.F01291, Eucgr.F01363, Eucgr.F01381, Eucgr.F01407, Eucgr.F01460, Eucgr.F01462, Eucgr.F01498, Eucgr.F01521, Eucgr.F01535, Eucgr.F01549, Eucgr.F01551, Eucgr.F01568, Eucgr.F01576, Eucgr.F01637, Eucgr.F01674, Eucgr.F01675, Eucgr.F01711,
Eucgr.F01734, Eucgr.F01788, Eucgr.F01792, Eucgr.F01825, Eucgr.F01867, Eucgr.F01895, Eucgr.F01905, Eucgr.F01933, Eucgr.F01952, Eucgr.F01971, Eucgr.F01979, Eucgr.F02017, Eucgr.F02074, Eucgr.F02079, Eucgr.F02149, Eucgr.F02177, Eucgr.F02187, Eucgr.F02192, Eucgr.F02224, Eucgr.F02243, Eucgr.F02245, Eucgr.F02338, Eucgr.F02349, Eucgr.F02386, Eucgr.F02406,
Eucgr.F02409, Eucgr.F02410, Eucgr.F02464, Eucgr.F02475, Eucgr.F02478, Eucgr.F02496, Eucgr.F02538, Eucgr.F02554, Eucgr.F02571, Eucgr.F02575, Eucgr.F02588, Eucgr.F02641, Eucgr.F02669, Eucgr.F02691, Eucgr.F02743, Eucgr.F02744, Eucgr.F02761, Eucgr.F02773, Eucgr.F02791, Eucgr.F02792, Eucgr.F02799, Eucgr.F02820, Eucgr.F02946, Eucgr.F03010, Eucgr.F03023,
Eucgr.F03075, Eucgr.F03086, Eucgr.F03098, Eucgr.F03100, Eucgr.F03107, Eucgr.F03122, Eucgr.F03130, Eucgr.F03166, Eucgr.F03181, Eucgr.F03200, Eucgr.F03206, Eucgr.F03235, Eucgr.F03285, Eucgr.F03295, Eucgr.F03315, Eucgr.F03344, Eucgr.F03355, Eucgr.F03432, Eucgr.F03438, Eucgr.F03460, Eucgr.F03469, Eucgr.F03499, Eucgr.F03514, Eucgr.F03515, Eucgr.F03548,
Eucgr.F03568, Eucgr.F03576, Eucgr.F03640, Eucgr.F03674, Eucgr.F03698, Eucgr.F03700, Eucgr.F03738, Eucgr.F03752, Eucgr.F03783, Eucgr.F03801, Eucgr.F03808, Eucgr.F03816, Eucgr.F03837, Eucgr.F03839, Eucgr.F03840, Eucgr.F03885, Eucgr.F03965, Eucgr.F03972, Eucgr.F03993, Eucgr.F03995, Eucgr.F04011, Eucgr.F04014, Eucgr.F04015, Eucgr.F04020, Eucgr.F04057,
Eucgr.F04067, Eucgr.F04074, Eucgr.F04093, Eucgr.F04098, Eucgr.F04110, Eucgr.F04127, Eucgr.F04178, Eucgr.F04203, Eucgr.F04229, Eucgr.F04287, Eucgr.F04289, Eucgr.F04327, Eucgr.F04351, Eucgr.F04441, Eucgr.F04466, Eucgr.F04480, Eucgr.F04486, Eucgr.G00006, Eucgr.G00034, Eucgr.G00036, Eucgr.G00052, Eucgr.G00074, Eucgr.G00084, Eucgr.G00088, Eucgr.G00210,
Eucgr.G00235, Eucgr.G00259, Eucgr.G00309, Eucgr.G00320, Eucgr.G00339, Eucgr.G00398, Eucgr.G00400, Eucgr.G00442, Eucgr.G00488, Eucgr.G00501, Eucgr.G00613, Eucgr.G00630, Eucgr.G00697, Eucgr.G00716, Eucgr.G00761, Eucgr.G00780, Eucgr.G00943, Eucgr.G00990, Eucgr.G01031, Eucgr.G01042, Eucgr.G01043, Eucgr.G01047, Eucgr.G01086, Eucgr.G01125, Eucgr.G01126,
Eucgr.G01189, Eucgr.G01192, Eucgr.G01261, Eucgr.G01276, Eucgr.G01351, Eucgr.G01396, Eucgr.G01405, Eucgr.G01436, Eucgr.G01526, Eucgr.G01532, Eucgr.G01548, Eucgr.G01578, Eucgr.G01595, Eucgr.G01601, Eucgr.G01673, Eucgr.G01703, Eucgr.G01750, Eucgr.G01760, Eucgr.G01779, Eucgr.G01791, Eucgr.G01834, Eucgr.G01840, Eucgr.G01857, Eucgr.G01861, Eucgr.G01900,
Eucgr.G01917, Eucgr.G01939, Eucgr.G01941, Eucgr.G01944, Eucgr.G01977, Eucgr.G01981, Eucgr.G01987, Eucgr.G02007, Eucgr.G02040, Eucgr.G02045, Eucgr.G02060, Eucgr.G02113, Eucgr.G02149, Eucgr.G02156, Eucgr.G02192, Eucgr.G02206, Eucgr.G02246, Eucgr.G02270, Eucgr.G02293, Eucgr.G02318, Eucgr.G02334, Eucgr.G02342, Eucgr.G02346, Eucgr.G02399, Eucgr.G02416,
Eucgr.G02422, Eucgr.G02448, Eucgr.G02451, Eucgr.G02459, Eucgr.G02494, Eucgr.G02536, Eucgr.G02538, Eucgr.G02543, Eucgr.G02563, Eucgr.G02567, Eucgr.G02584, Eucgr.G02588, Eucgr.G02634, Eucgr.G02661, Eucgr.G02677, Eucgr.G02695, Eucgr.G02715, Eucgr.G02728, Eucgr.G02739, Eucgr.G02764, Eucgr.G02780, Eucgr.G02783, Eucgr.G02784, Eucgr.G02785, Eucgr.G02795,
Eucgr.G02824, Eucgr.G02840, Eucgr.G02842, Eucgr.G02902, Eucgr.G02910, Eucgr.G03008, Eucgr.G03029, Eucgr.G03030, Eucgr.G03058, Eucgr.G03059, Eucgr.G03069, Eucgr.G03135, Eucgr.G03143, Eucgr.G03215, Eucgr.G03227, Eucgr.G03243, Eucgr.G03254, Eucgr.G03258, Eucgr.G03269, Eucgr.G03270, Eucgr.G03284, Eucgr.G03316, Eucgr.G03320, Eucgr.G03343, Eucgr.G03353,
Eucgr.G03370, Eucgr.G03379, Eucgr.H00005, Eucgr.H00032, Eucgr.H00054, Eucgr.H00122, Eucgr.H00186, Eucgr.H00211, Eucgr.H00214, Eucgr.H00263, Eucgr.H00286, Eucgr.H00302, Eucgr.H00344, Eucgr.H00374, Eucgr.H00376, Eucgr.H00379, Eucgr.H00381, Eucgr.H00417, Eucgr.H00419, Eucgr.H00420, Eucgr.H00433, Eucgr.H00602, Eucgr.H00626, Eucgr.H00630, Eucgr.H00634,
Eucgr.H00638, Eucgr.H00639, Eucgr.H00641, Eucgr.H00645, Eucgr.H00647, Eucgr.H00653, Eucgr.H00657, Eucgr.H00671, Eucgr.H00739, Eucgr.H00755, Eucgr.H00781, Eucgr.H00804, Eucgr.H00819, Eucgr.H00822, Eucgr.H00839, Eucgr.H00855, Eucgr.H00869, Eucgr.H00882, Eucgr.H00889, Eucgr.H00936, Eucgr.H00986, Eucgr.H00999, Eucgr.H01005, Eucgr.H01048, Eucgr.H01112,
Eucgr.H01142, Eucgr.H01149, Eucgr.H01152, Eucgr.H01179, Eucgr.H01210, Eucgr.H01268, Eucgr.H01302, Eucgr.H01345, Eucgr.H01347, Eucgr.H01351, Eucgr.H01368, Eucgr.H01380, Eucgr.H01472, Eucgr.H01492, Eucgr.H01497, Eucgr.H01504, Eucgr.H01603, Eucgr.H01723, Eucgr.H01835, Eucgr.H01862, Eucgr.H01883, Eucgr.H01924, Eucgr.H01927, Eucgr.H01934, Eucgr.H01977,
Eucgr.H01980, Eucgr.H01983, Eucgr.H02006, Eucgr.H02026, Eucgr.H02119, Eucgr.H02126, Eucgr.H02216, Eucgr.H02265, Eucgr.H02280, Eucgr.H02296, Eucgr.H02309, Eucgr.H02348, Eucgr.H02359, Eucgr.H02373, Eucgr.H02400, Eucgr.H02408, Eucgr.H02410, Eucgr.H02478, Eucgr.H02479, Eucgr.H02531, Eucgr.H02543, Eucgr.H02555, Eucgr.H02559, Eucgr.H02587, Eucgr.H02589,
Eucgr.H02610, Eucgr.H02622, Eucgr.H02638, Eucgr.H02665, Eucgr.H02714, Eucgr.H02721, Eucgr.H02727, Eucgr.H02772, Eucgr.H02782, Eucgr.H02804, Eucgr.H02852, Eucgr.H02871, Eucgr.H02916, Eucgr.H02939, Eucgr.H02958, Eucgr.H02975, Eucgr.H03011, Eucgr.H03021, Eucgr.H03030, Eucgr.H03034, Eucgr.H03037, Eucgr.H03047, Eucgr.H03125, Eucgr.H03138, Eucgr.H03140,
Eucgr.H03150, Eucgr.H03154, Eucgr.H03181, Eucgr.H03222, Eucgr.H03224, Eucgr.H03269, Eucgr.H03302, Eucgr.H03322, Eucgr.H03333, Eucgr.H03336, Eucgr.H03341, Eucgr.H03398, Eucgr.H03399, Eucgr.H03417, Eucgr.H03426, Eucgr.H03475, Eucgr.H03487, Eucgr.H03519, Eucgr.H03526, Eucgr.H03529, Eucgr.H03531, Eucgr.H03549, Eucgr.H03608, Eucgr.H03622, Eucgr.H03651,
Eucgr.H03690, Eucgr.H03694, Eucgr.H03708, Eucgr.H03719, Eucgr.H03746, Eucgr.H03767, Eucgr.H03844, Eucgr.H03845, Eucgr.H03849, Eucgr.H03908, Eucgr.H03924, Eucgr.H03926, Eucgr.H03953, Eucgr.H03981, Eucgr.H04003, Eucgr.H04012, Eucgr.H04026, Eucgr.H04035, Eucgr.H04048, Eucgr.H04071, Eucgr.H04072, Eucgr.H04073, Eucgr.H04074, Eucgr.H04099, Eucgr.H04100,
Eucgr.H04102, Eucgr.H04105, Eucgr.H04132, Eucgr.H04135, Eucgr.H04143, Eucgr.H04188, Eucgr.H04251, Eucgr.H04258, Eucgr.H04271, Eucgr.H04346, Eucgr.H04372, Eucgr.H04389, Eucgr.H04411, Eucgr.H04421, Eucgr.H04495, Eucgr.H04601, Eucgr.H04618, Eucgr.H04629, Eucgr.H04646, Eucgr.H04656, Eucgr.H04665, Eucgr.H04677, Eucgr.H04683, Eucgr.H04692, Eucgr.H04705,
Eucgr.H04722, Eucgr.H04734, Eucgr.H04800, Eucgr.H04808, Eucgr.H04822, Eucgr.H04828, Eucgr.H04847, Eucgr.H04854, Eucgr.H04862, Eucgr.H04891, Eucgr.H04916, Eucgr.H04946, Eucgr.H04967, Eucgr.H04969, Eucgr.H04977, Eucgr.H05031, Eucgr.H05113, Eucgr.H05130, Eucgr.I00002, Eucgr.I00068, Eucgr.I00146, Eucgr.I00158, Eucgr.I00207, Eucgr.I00211, Eucgr.I00276,
Eucgr.I00321, Eucgr.I00435, Eucgr.I00444, Eucgr.I00478, Eucgr.I00520, Eucgr.I00536, Eucgr.I00544, Eucgr.I00556, Eucgr.I00558, Eucgr.I00611, Eucgr.I00614, Eucgr.I00676, Eucgr.I00692, Eucgr.I00710, Eucgr.I00720, Eucgr.I00721, Eucgr.I00741, Eucgr.I00788, Eucgr.I00818, Eucgr.I00924, Eucgr.I00927, Eucgr.I01021, Eucgr.I01030, Eucgr.I01042, Eucgr.I01045,
Eucgr.I01090, Eucgr.I01133, Eucgr.I01149, Eucgr.I01157, Eucgr.I01238, Eucgr.I01247, Eucgr.I01285, Eucgr.I01316, Eucgr.I01370, Eucgr.I01408, Eucgr.I01422, Eucgr.I01426, Eucgr.I01447, Eucgr.I01480, Eucgr.I01508, Eucgr.I01525, Eucgr.I01602, Eucgr.I01617, Eucgr.I01620, Eucgr.I01667, Eucgr.I01668, Eucgr.I01679, Eucgr.I01747, Eucgr.I01762, Eucgr.I01830,
Eucgr.I01987, Eucgr.I01991, Eucgr.I02016, Eucgr.I02040, Eucgr.I02067, Eucgr.I02074, Eucgr.I02079, Eucgr.I02086, Eucgr.I02087, Eucgr.I02118, Eucgr.I02135, Eucgr.I02144, Eucgr.I02169, Eucgr.I02251, Eucgr.I02286, Eucgr.I02306, Eucgr.I02317, Eucgr.I02407, Eucgr.I02410, Eucgr.I02414, Eucgr.I02445, Eucgr.I02460, Eucgr.I02467, Eucgr.I02515, Eucgr.I02654,
Eucgr.I02666, Eucgr.I02716, Eucgr.I02719, Eucgr.I02721, Eucgr.I02768, Eucgr.I02803, Eucgr.J00011, Eucgr.J00036, Eucgr.J00038, Eucgr.J00056, Eucgr.J00074, Eucgr.J00077, Eucgr.J00079, Eucgr.J00096, Eucgr.J00097, Eucgr.J00118, Eucgr.J00205, Eucgr.J00236, Eucgr.J00244, Eucgr.J00313, Eucgr.J00344, Eucgr.J00347, Eucgr.J00349, Eucgr.J00369, Eucgr.J00466,
Eucgr.J00505, Eucgr.J00508, Eucgr.J00518, Eucgr.J00519, Eucgr.J00520, Eucgr.J00563, Eucgr.J00592, Eucgr.J00677, Eucgr.J00678, Eucgr.J00692, Eucgr.J00695, Eucgr.J00703, Eucgr.J00737, Eucgr.J00738, Eucgr.J00755, Eucgr.J00756, Eucgr.J00797, Eucgr.J00854, Eucgr.J00859, Eucgr.J00864, Eucgr.J00879, Eucgr.J00888, Eucgr.J00889, Eucgr.J00890, Eucgr.J00900,
Eucgr.J00906, Eucgr.J00965, Eucgr.J00993, Eucgr.J00999, Eucgr.J01002, Eucgr.J01016, Eucgr.J01017, Eucgr.J01018, Eucgr.J01032, Eucgr.J01056, Eucgr.J01082, Eucgr.J01091, Eucgr.J01100, Eucgr.J01103, Eucgr.J01170, Eucgr.J01185, Eucgr.J01198, Eucgr.J01200, Eucgr.J01202, Eucgr.J01278, Eucgr.J01355, Eucgr.J01473, Eucgr.J01507, Eucgr.J01511, Eucgr.J01516,
Eucgr.J01532, Eucgr.J01637, Eucgr.J01662, Eucgr.J01747, Eucgr.J01752, Eucgr.J01804, Eucgr.J01891, Eucgr.J01897, Eucgr.J01951, Eucgr.J01956, Eucgr.J01959, Eucgr.J01987, Eucgr.J01995, Eucgr.J02071, Eucgr.J02078, Eucgr.J02090, Eucgr.J02110, Eucgr.J02209, Eucgr.J02229, Eucgr.J02248, Eucgr.J02284, Eucgr.J02317, Eucgr.J02322, Eucgr.J02348, Eucgr.J02349,
Eucgr.J02353, Eucgr.J02358, Eucgr.J02369, Eucgr.J02401, Eucgr.J02411, Eucgr.J02418, Eucgr.J02420, Eucgr.J02441, Eucgr.J02447, Eucgr.J02453, Eucgr.J02490, Eucgr.J02531, Eucgr.J02563, Eucgr.J02578, Eucgr.J02579, Eucgr.J02586, Eucgr.J02599, Eucgr.J02603, Eucgr.J02604, Eucgr.J02611, Eucgr.J02615, Eucgr.J02651, Eucgr.J02737, Eucgr.J02738, Eucgr.J02744,
Eucgr.J02826, Eucgr.J02852, Eucgr.J02866, Eucgr.J02870, Eucgr.J02884, Eucgr.J02892, Eucgr.J02926, Eucgr.J02935, Eucgr.J02938, Eucgr.J02945, Eucgr.J02957, Eucgr.J02963, Eucgr.J02981, Eucgr.J03004, Eucgr.J03008, Eucgr.J03011, Eucgr.J03050, Eucgr.J03055, Eucgr.J03056, Eucgr.J03170, Eucgr.J03171, Eucgr.K00024, Eucgr.K00037, Eucgr.K00047, Eucgr.K00055,
Eucgr.K00069, Eucgr.K00146, Eucgr.K00165, Eucgr.K00167, Eucgr.K00169, Eucgr.K00171, Eucgr.K00192, Eucgr.K00193, Eucgr.K00198, Eucgr.K00200, Eucgr.K00201, Eucgr.K00203, Eucgr.K00207, Eucgr.K00281, Eucgr.K00287, Eucgr.K00320, Eucgr.K00327, Eucgr.K00373, Eucgr.K00387, Eucgr.K00436, Eucgr.K00439, Eucgr.K00454, Eucgr.K00506, Eucgr.K00546, Eucgr.K00580,
Eucgr.K00588, Eucgr.K00597, Eucgr.K00718, Eucgr.K00763, Eucgr.K00796, Eucgr.K00798, Eucgr.K00816, Eucgr.K00887, Eucgr.K00903, Eucgr.K00937, Eucgr.K00980, Eucgr.K01027, Eucgr.K01098, Eucgr.K01103, Eucgr.K01162, Eucgr.K01255, Eucgr.K01299, Eucgr.K01321, Eucgr.K01342, Eucgr.K01428, Eucgr.K01448, Eucgr.K01472, Eucgr.K01475, Eucgr.K01508, Eucgr.K01514,
Eucgr.K01574, Eucgr.K01689, Eucgr.K01692, Eucgr.K01860, Eucgr.K01906, Eucgr.K01927, Eucgr.K02017, Eucgr.K02050, Eucgr.K02054, Eucgr.K02056, Eucgr.K02058, Eucgr.K02064, Eucgr.K02077, Eucgr.K02082, Eucgr.K02132, Eucgr.K02135, Eucgr.K02161, Eucgr.K02191, Eucgr.K02272, Eucgr.K02275, Eucgr.K02318, Eucgr.K02463, Eucgr.K02476, Eucgr.K02482, Eucgr.K02495,
Eucgr.K02504, Eucgr.K02507, Eucgr.K02544, Eucgr.K02600, Eucgr.K02723, Eucgr.K02737, Eucgr.K02754, Eucgr.K02759, Eucgr.K02789, Eucgr.K02790, Eucgr.K02801, Eucgr.K02851, Eucgr.K02862, Eucgr.K02870, Eucgr.K02897, Eucgr.K02927, Eucgr.K02971, Eucgr.K02997, Eucgr.K03050, Eucgr.K03152, Eucgr.K03183, Eucgr.K03187, Eucgr.K03230, Eucgr.K03234, Eucgr.K03238,
Eucgr.K03248, Eucgr.K03266, Eucgr.K03306, Eucgr.K03409, Eucgr.K03439, Eucgr.K03458, Eucgr.K03486, Eucgr.K03487, Eucgr.K03536, Eucgr.K03577, Eucgr.K03591, Eucgr.L00013, Eucgr.L00134, Eucgr.L00193, Eucgr.L00229, Eucgr.L00262, Eucgr.L00398, Eucgr.L00417, Eucgr.L00618, Eucgr.L00621, Eucgr.L00625, Eucgr.L00626, Eucgr.L00639, Eucgr.L00644, Eucgr.L00658,
Eucgr.L00700, Eucgr.L00752, Eucgr.L00806, Eucgr.L00836, Eucgr.L00842, Eucgr.L00951, Eucgr.L00968, Eucgr.L00970, Eucgr.L01119, Eucgr.L01273, Eucgr.L01420, Eucgr.L01427, Eucgr.L01435, Eucgr.L01464, Eucgr.L01508, Eucgr.L01511, Eucgr.L01520, Eucgr.L01566, Eucgr.L01606, Eucgr.L01641, Eucgr.L01676, Eucgr.L01756, Eucgr.L01773, Eucgr.L01821, Eucgr.L01885,
Eucgr.L01899, Eucgr.L01912, Eucgr.L01916, Eucgr.L01950, Eucgr.L01972, Eucgr.L01982, Eucgr.L02054, Eucgr.L02084, Eucgr.L02105, Eucgr.L02194, Eucgr.L02252, Eucgr.L02272, Eucgr.L02292, Eucgr.L02300, Eucgr.L02330, Eucgr.L02360, Eucgr.L02369, Eucgr.L02422, Eucgr.L02484, Eucgr.L02493, Eucgr.L02536, Eucgr.L02697, Eucgr.L02702, Eucgr.L02717, Eucgr.L02754,
Eucgr.L02773, Eucgr.L02776, Eucgr.L02910, Eucgr.L02989, Eucgr.L03057, Eucgr.L03064, Eucgr.L03115, Eucgr.L03183, Eucgr.L03237, Eucgr.L03281, Eucgr.L03288, Eucgr.L03383, Eucgr.L03477, Eucgr.L03519, Eucgr.L03640, Eucgr.L03660
